Cysteine Metabolism in Vibrio anguillarum 775
Subsystem of EMBL GEMs Vibrio anguillarum 775, a genome-scale metabolic model of Vibrio anguillarum 775. It holds 13 reactions and 29 genes.
The model file names no subsystems; reactions are grouped by the subsystem or pathway that their identifiers have in BiGG, VMH, KEGG or MetaCyc, so a group may be only a fragment of its pathway.

1. Alanyl aminopeptidase (cys-gly), EC 3.4.13.18
   Cys-Gly + H2O → L-Cysteine + Glycine  (cytosol)
   Genes: pepA or WP_013856186.1 or DD616_RS14455 or WP_026028095.1 or WP_029189851.1

2. Cysteine Desulfhydrase, EC 4.4.1.8
   L-Cysteine + H2O → Hydrogen sulfide + Ammonium + Pyruvate  (cytosol)
   Genes: WP_013857034.1

3. Cysteine synthase, EC 2.5.1.65
   O-Acetyl-L-serine + Hydrogen sulfide → Acetate + L-Cysteine + H+  (cytosol)
   Genes: DD616_RS09570 or cysK or cysM

4. Cysteine desulfurase
   L-Cysteine → L-Alanine + Sulfur  (cytosol)
   Genes: DD616_RS14455

5. Sulfate adenyltransferase, EC 2.7.7.4
   ATP + GTP + H2O + Sulfate → Adenosine 5'-phosphosulfate + GDP + Phosphate + Diphosphate  (cytosol)
   Genes: WP_013857920.1 or (WP_013855942.1 and WP_013855943.1)

6. Adenylyl-sulfate kinase, EC 2.7.1.25
   Adenosine 5'-phosphosulfate + ATP → ADP + H+ + 3'-Phosphoadenylyl sulfate  (cytosol)
   Genes: WP_013855782.1 or WP_013855944.1

7. Phosphoadenylyl-sulfate reductase (thioredoxin), EC 1.8.4.8
   3'-Phosphoadenylyl sulfate + Reduced thioredoxin → 2 H+ + Adenosine 3',5'-bisphosphate + Sulfite + Oxidized thioredoxin  (cytosol)
   Genes: trxA or WP_013857904.1 or WP_013867922.1 or (trxA and WP_013857904.1) or (WP_013857904.1 and WP_013867922.1)

8. 3',5'-bisphosphate nucleotidase, EC 3.1.3.7
   H2O + Adenosine 3',5'-bisphosphate → AMP + Phosphate  (cytosol)
   Genes: cysQ

9. Sulfite reductase  NADPH2, EC 1.8.1.2
   5 H+ + 3 NADPH + Sulfite → 3 H2O + Hydrogen sulfide + 3 NADP+  (cytosol)
   Genes: WP_013855584.1 or (WP_013857905.1 and WP_013857906.1)

10. Phosphoadenylyl-sulfate reductase (glutaredoxin), EC 1.8.4.8
   Glutaredoxin (reduced) + 3'-Phosphoadenylyl sulfate → Glutaredoxin (oxidized) + 2 H+ + Adenosine 3',5'-bisphosphate + Sulfite  (cytosol)
   Genes: DD616_RS09270 or DD616_RS12595 or DD616_RS05890 or WP_013857904.1 or (DD616_RS09270 and WP_013857904.1) or (DD616_RS12595 and WP_013857904.1) or (WP_013857904.1 and WP_013868099.1)

11. Serine O-acetyltransferase, EC 2.3.1.30
   Acetyl-CoA + L-Serine ⇌ O-Acetyl-L-serine + CoA  (cytosol)
   Genes: cysE or WP_013855783.1 or WP_013857358.1

12. O-acetyl-L-serine sulfhydrylase, EC 2.5.1.47
   O-Acetyl-L-serine + Thiosulfate → Acetate + S-Sulfo-L-cysteine  (cytosol)
   Genes: WP_013856312.1 or cysM

13. S-sulfo-L-cysteine sulfite lyase
   2 Reduced glutathione + S-Sulfo-L-cysteine → L-Cysteine + Oxidized glutathione + H+ + Sulfite  (cytosol)

Genes: WP_013855782.1, WP_013855944.1, pepA, WP_013856186.1, DD616_RS14455, WP_026028095.1, WP_029189851.1, cysQ, WP_013857034.1, DD616_RS09570, cysK, cysM, trxA, WP_013857904.1, WP_013867922.1, DD616_RS09270, DD616_RS12595, DD616_RS05890, WP_013868099.1, WP_013857920.1, WP_013855942.1, WP_013855943.1, cysE, WP_013855783.1, WP_013857358.1, WP_013856312.1, WP_013855584.1, WP_013857905.1, WP_013857906.1